Methionine biosynthesis in Sulfuricaulis limicola HA5

Genome GCF_002355735.1 (Gammaproteobacteria); 6 of 10 orthologous groups present.

- ThrA, Homoserine dehydrogenase (COG0460; EC 1.1.1.3): SCL_RS07320 (WP_096360609.1, 440 aa)
  (1) L-homoserine + NAD(+) = L-aspartate 4-semialdehyde + NADH + H(+). (2) L-homoserine + NADP(+) = L-aspartate 4-semialdehyde + NADPH + H(+)
- MetA, Homoserine O-succinyltransferase (COG1897; EC 2.3.1.46): SCL_RS12815 (WP_096361574.1, 356 aa)
  L-homoserine + succinyl-CoA = O-succinyl-L-homoserine + CoA
- MetC, Cystathionine gamma-synthase (COG0626; EC 2.5.1.48): SCL_RS04110 (WP_096360046.1, 393 aa)
  O-succinyl-L-homoserine + L-cysteine = L,L-cystathionine + succinate + H(+)
- MetH1, Methionine synthase I (cobalamin-dependent), methyltransferase domain (COG0646; EC 2.1.1.13): SCL_RS09380 (WP_096360973.1, 1241 aa)
  (6S)-5-methyl-5,6,7,8-tetrahydrofolate + L-homocysteine = (6S)-5,6,7,8-tetrahydrofolate + L-methionine
- MetH2, Methionine synthase I, cobalamin-binding domain (COG1410; EC 2.1.1.13): SCL_RS09380 (WP_096360973.1, 1241 aa)
  (6S)-5-methyl-5,6,7,8-tetrahydrofolate + L-homocysteine = (6S)-5,6,7,8-tetrahydrofolate + L-methionine
- MetK, S-adenosylmethionine synthetase (COG0192; EC 2.5.1.6): SCL_RS00055 (WP_096359024.1, 394 aa)
  L-methionine + ATP + H2O = S-adenosyl-L-methionine + phosphate + diphosphate
Not found in this genome: MET2 (COG2021), MET17 (COG2873), MetE (COG0620), MetK2 (COG1812)
